Organism: Gottschalkia acidurici 9a, genome GCF_000299355.1 (Tissierellia); 4 of 4 orthologous groups of one pathway present.

- ProB, Glutamate 5-kinase (COG0263; EC 2.7.2.11): CURI_RS06000 (WP_014967336.1, 265 aa)
- ProA, Gamma-glutamyl phosphate reductase (COG0014; EC 1.2.1.41): CURI_RS06005 (WP_014967337.1, 415 aa)
- ProC, Pyrroline-5-carboxylate reductase (COG0345; EC 1.5.1.2): CURI_RS12055 (WP_014968540.1, 265 aa)
- OCDMu, Ornithine cyclodeaminase (COG2423; EC 4.3.1.12): CURI_RS02925 (WP_014966793.1, 338 aa), CURI_RS14060 (WP_014968940.1, 331 aa)

Pathway or system: Proline biosynthesis.
